A KEGG organism pathway
Organism: Gluconobacter albidus (Prokaryotes > Bacteria > Alphaproteobacteria > Gluconobacter)
Derived from the reference map by orthology, which does not show that the pathway is active here.

Interactions and regulation (reference wiring, genes placed by orthology)
  Key: -> activation, -| inhibition, => induced expression, =| repressed expression, --- binding, -+- dissociation, ..> indirect effect, -/- lost interaction, ... state change.
  A0U94_10840 [iscS]/A0U94_10845 [iscS] -> A0U94_07335 [TST]
  A0U94_10840 [iscS]/A0U94_10845 [iscS] -> A0U94_08325 [tusA]
  A0U94_10840 [iscS]/A0U94_10845 [iscS] -> A0U94_06105 [moeB]/A0U94_00765 [moeZR]

Genes
  A0U94_10840: cysteine desulfurase IscS [K04487; EC 2.8.1.7]
  A0U94_10845: cysteine desulfurase [K04487; EC 2.8.1.7]
  A0U94_07335: thiosulfate sulfurtransferase [K01011; EC 2.8.1.1, 2.8.1.2]
  A0U94_08325: sulfurtransferase tusA [K04085; EC 2.8.1.-]
  A0U94_10830: tRNA(5-methylaminomethyl-2-thiouridine)-methyltransferase [K00566; EC 2.8.1.13]
  A0U94_09220: hypothetical protein [K03635; EC 2.8.1.12]
  A0U94_09235: cyclic pyranopterin phosphate synthase MoaA [K03639; EC 4.1.99.22]
  A0U94_06105: molybdopterin biosynthesis protein MoeB [K21029; EC 2.7.7.80]
  A0U94_00765: thiamine biosynthesis protein ThiF [K21147; EC 2.7.7.80, 2.7.7.-, 2.8.1.11, 2.8.1.-]
  A0U94_09230: cyclic pyranopterin monophosphate synthase accessory protein [K03637; EC 4.6.1.17]
  A0U94_14300: molybdenum cofactor biosynthesis protein [K03638; EC 2.7.7.75]
  A0U94_00750: thiamine biosynthesis protein ThiS [K03154]

Name of this pathway: Sulfur relay system - Gluconobacter albidus
KEGG pathway gal04122
Class: Genetic Information Processing > Folding, sorting and degradation
